LINGO1
Organism: Equus caballus

Receptors in cell-cell communication lists:
LINGO1: listed by ConnectomeDB2025; inferred from the human pair; PMID 22514275